Organism: Aquimixticola soesokkakensis. Proteins placed by automatic annotation (unreviewed entries).

Sub-pathway: sulfite from sulfate
Step 1 of 3: sulfate adenylyltransferase (EC 2.7.7.4); adenylyl-sulfate kinase (EC 2.7.1.25). Genes: sat (AQS8620_00541, A0A1Y5RM02)
  sulfate + ATP + H(+) = adenosine 5'-phosphosulfate + diphosphate [RHEA:18133]
  adenosine 5'-phosphosulfate + ATP = 3'-phosphoadenylyl sulfate + ADP + H(+) [RHEA:24152]

Pathway: hydrogen sulfide biosynthesis (sulfur metabolism) in Aquimixticola soesokkakensis.
